Menaquinone biosynthesis in Devosia epidermidihirudinis

Class: Quinol/quinone metabolism. Proteins placed by automatic annotation (unreviewed entries).

Sub-pathway: menaquinol from 1,4-dihydroxy-2-naphthoate
Step 2 of 2: demethylmenaquinone methyltransferase (EC 2.1.1.163); 2-methoxy-6-polyprenyl-1,4-benzoquinol methylase (EC 2.1.1.201). Genes: ubiE (WH87_09605, A0A0F5QC32)
  a 2-demethylmenaquinol + S-adenosyl-L-methionine = a menaquinol + S-adenosyl-L-homocysteine + H(+) [RHEA:42640]
  a 2-methoxy-6-(all-trans-polyprenyl)benzene-1,4-diol + S-adenosyl-L-methionine = a 5-methoxy-2-methyl-3-(all-trans-polyprenyl)benzene-1,4-diol + S-adenosyl-L-homocysteine + H(+) [RHEA:28286]
